L-valine biosynthesis in Acidithiobacillus marinus

Class: Amino-acid biosynthesis. Proteins placed by automatic annotation (unreviewed entries).

Sub-pathway: L-valine from pyruvate
Step 1 of 4: acetolactate synthase (EC 2.2.1.6). Genes: B1757_04295 (A0A2I1DNI4), B1757_04300 (A0A2I1DNK6)
  2 pyruvate + H(+) = (2S)-2-acetolactate + CO2 [RHEA:25249]
Step 2 of 4: ketol-acid reductoisomerase (NADP(+)) (EC 1.1.1.86); ketol-acid reductoisomerase [NAD(P)(+)] (EC 1.1.1.383). Genes: ilvC (B1757_04305, A0A2I1DNK4)
  (2R)-2,3-dihydroxy-3-methylbutanoate + NADP(+) = (2S)-2-acetolactate + NADPH + H(+) [RHEA:22068]
  (2R,3R)-2,3-dihydroxy-3-methylpentanoate + NADP(+) = (S)-2-ethyl-2-hydroxy-3-oxobutanoate + NADPH + H(+) [RHEA:13493]
Step 3 of 4: dihydroxy-acid dehydratase (EC 4.2.1.9). Genes: ilvD (B1757_10860, A0A2I1DK11)
  (2R)-2,3-dihydroxy-3-methylbutanoate = 3-methyl-2-oxobutanoate + H2O [RHEA:24809]
  (2R,3R)-2,3-dihydroxy-3-methylpentanoate = (S)-3-methyl-2-oxopentanoate + H2O [RHEA:27694]
Step 4 of 4: branched-chain-amino-acid transaminase (EC 2.6.1.42). Genes: ilvE (B1757_09555, A0A2I1DKE1)
  L-valine + 2-oxoglutarate = 3-methyl-2-oxobutanoate + L-glutamate [RHEA:24813]
  L-leucine + 2-oxoglutarate = 4-methyl-2-oxopentanoate + L-glutamate [RHEA:18321]
  L-isoleucine + 2-oxoglutarate = (S)-3-methyl-2-oxopentanoate + L-glutamate [RHEA:24801]
